N-Glycan biosynthesis in Cryptococcus gattii serotype B (strain WM276 / ATCC MYA-4071)
Subsystem of Path2Models BMID000000142614, a genome-scale metabolic model of Cryptococcus gattii serotype B (strain WM276 / ATCC MYA-4071). It holds 17 reactions and 22 genes.
The model assigns no subsystems; reactions are grouped by the KEGG pathway of their KEGG reaction, so a group may be only a fragment of its pathway. Arrows are two-way because the pipeline did not curate directions.

reaction | equation | compartment | EC | gene rule | PMID
MNXR35549_i: Dolichyl-diphosphate phosphohydrolase | H2O + Dolichyl diphosphate <=> 2 H(+) + Dolichyl phosphate + phosphate | intracellular | 3.6.1.43 | CGB_C9030W or CGB_I4270C | -
MNXR59218_i: GDPmannose:dolichyl-phosphate O-beta-D-mannosyltransferase | H(+) + GDP-alpha-D-mannose + Dolichyl phosphate <=> Dolichyl phosphate D-mannose + GDP(2-) | intracellular | 2.4.1.83 | CGB_A4150W or CGB_D9650C or CGB_B4630W | -
MNXR36298_i | Dolichyl phosphate + MNXM9273 <=> Dolichyl phosphate D-mannose + MNXM9265 | intracellular | 2.4.1.260 | CGB_C5280C | -
MNXR36297_i: R06259_c | Dolichyl phosphate + MNXM9265 <=> Dolichyl phosphate D-mannose + MNXM9262 | intracellular | 2.4.1.259 | CGB_F5370W | -
MNXR36296_i: R06258_c | Dolichyl phosphate + MNXM9262 <=> Dolichyl phosphate D-mannose + (alpha-D-Mannosyl)4-beta-D-mannosyl-diacetylchitobiosyldiphosphodolichol | intracellular | 2.4.1.258 | CGB_D2280C | -
MNXR36299_i: R06261_c | Dolichyl phosphate D-mannose + MNXM9273 <=> (alpha-D-Mannosyl)8-beta-D-mannosyl-diacetylchitobiosyldiphosphodolichol + Dolichyl phosphate | intracellular | 2.4.1.261 | CGB_F5370W | -
MNXR35552_i: UDP-N-acetyl-D-glucosamine:dolichyl-phosphate N-acetyl-D-glucosamine phosphotransferase | UDP-N-acetyl-alpha-D-glucosamine(2-) + Dolichyl phosphate <=> UMP(2-) + N-Acetyl-D-glucosaminyldiphosphodolichol | intracellular | 2.7.8.15 | CGB_K4240W | -
MNXR59657_i: UDP-N-acetyl-D-glucosamine:N-acetyl-D-glucosaminyl diphosphodolichol N-acetyl-D-glucosaminyltransferase | H(+) + UDP + N,N'-Diacetylchitobiosyldiphosphodolichol <=> UDP-N-acetyl-alpha-D-glucosamine(2-) + N-Acetyl-D-glucosaminyldiphosphodolichol | intracellular | 2.4.1.141 | CGB_B5660C or CGB_A0330C | -
MNXR60021_i: glycosyl transferase family 1 protein | GDP-alpha-D-mannose + MNXM9326 <=> GDP(2-) + (alpha-D-Mannosyl)4-beta-D-mannosyl-diacetylchitobiosyldiphosphodolichol | intracellular | 2.4.1.131 | CGB_D9580C | -
MNXR59757_i: GDPmannose:glycolipid 1,3-alpha-D-mannosyltransferase | GDP(2-) + alpha-D-Mannosyl-beta-D-mannosyl-diacetylchitobiosyldiphosphodolichol <=> beta-D-Mannosyldiacetylchitobiosyldiphosphodolichol + GDP-alpha-D-mannose | intracellular | 2.4.1.132 | CGB_J1620C | -
MNXR59659_i: GDPmannose:chitobiosyldiphosphodolichol beta-D-mannosyltransferase | GDP(2-) + beta-D-Mannosyldiacetylchitobiosyldiphosphodolichol <=> N,N'-Diacetylchitobiosyldiphosphodolichol + GDP-alpha-D-mannose | intracellular | 2.4.1.142 | CGB_A7480W | -
MNXR60020_i: GDP-mannose:glycolipid 1,2-alpha-D-mannosyltransferase | GDP-alpha-D-mannose + MNXM9296 <=> GDP(2-) + MNXM9326 | intracellular | 2.4.1.131 | CGB_D9580C | -
MNXR60052_i: GDP-D-mannose:D-Man-alpha-(1->3)-D-Man-beta-(1->4)-D-GlcNAc-beta-(1->4)-D-GlcNAc-diphosphodolichol alpha-6-mannosyltransferase | GDP(2-) + MNXM9296 <=> alpha-D-Mannosyl-beta-D-mannosyl-diacetylchitobiosyldiphosphodolichol + GDP-alpha-D-mannose | intracellular | 2.4.1.257 | CGB_J1620C | -
MNXR16404_i | H2O + MNXM9298 <=> D-glucopyranose + MNXM9295 | intracellular | 3.2.1.84 | CGB_A0630C | -
MNXR16405_i | H2O + MNXM9295 <=> D-glucopyranose + MNXM6479 | intracellular | 3.2.1.84 | CGB_A0630C | -
MNXR16406_i: R05982_c | 4 H2O + MNXM6479 <=> 4 D-mannopyranose + MNXM9328 | intracellular | 3.2.1.113 | CGB_E6120W | -
MNXR36248_i: R05976_c | Dolichyl diphosphate + MNXM9288 <=> Protein asparagine + MNXM9308 | intracellular | 2.4.99.18 | CGB_H2600C or CGB_A0190C or CGB_A4670C or CGB_C7030W or CGB_D8100W or CGB_I2390W | -